# Carbohydrate metabolism > sucrose metabolism > translocation > sucrose transporter

Organism: Beta vulgaris
Source: MapMan bin assignment (PLAZA 5.0)

Genes assigned to this bin (1):
- EL10Ac6g13176

Identifier: 3.1.3.1
Parent bin: Carbohydrate metabolism > sucrose metabolism > translocation
